MapMan bin: Protein modification > targeting peptide maturation > endomembrane system > gamma secretase complex
Species: Eucalyptus grandis
Database: MapMan bin assignment (PLAZA 5.0)
Identifier: 18.11.1.5
Parent bin: Protein modification > targeting peptide maturation > endomembrane system
Child terms with annotated genes: Protein modification > targeting peptide maturation > endomembrane system > gamma secretase complex > catalytic component PS (1); Protein modification > targeting peptide maturation > endomembrane system > gamma secretase complex > component NCT (1); Protein modification > targeting peptide maturation > endomembrane system > gamma secretase complex > component PEN2 (1); Protein modification > targeting peptide maturation > endomembrane system > gamma secretase complex > component APH1 (2)

Protein modification > targeting peptide maturation > endomembrane system > gamma secretase complex > catalytic component PS (1):
LOC104425312

Protein modification > targeting peptide maturation > endomembrane system > gamma secretase complex > component NCT (1):
- LOC104449740 (nicastrin)

Protein modification > targeting peptide maturation > endomembrane system > gamma secretase complex > component PEN2 (1):
- LOC104418119 (probable gamma-secretase subunit PEN-2)

Protein modification > targeting peptide maturation > endomembrane system > gamma secretase complex > component APH1 (2):
Eucgr.A00271, LOC104433040
